Organism: Oryza alta
Source: MapMan bin assignment (PLAZA 5.0)

Genes assigned to this bin (2):
- GWHGAZTO022198
- GWHGAZTO000572

MapMan bin: Solute transport > channels > mechanosensitive cation channel (MCA)
Identifier: 24.3.6
Parent bin: Solute transport > channels
